D-ribose degradation in Microbacterium saperdae

Class: Carbohydrate metabolism. Proteins placed by automatic annotation (unreviewed entries).

Sub-pathway: D-ribose 5-phosphate from beta-D-ribopyranose
Step 1 of 2: D-ribose pyranase (EC 5.4.99.62). Genes: rbsD (FB560_0093, A0A543BI52)
  beta-D-ribopyranose = beta-D-ribofuranose [RHEA:25432]
Step 2 of 2: ribokinase (EC 2.7.1.15). Genes: rbsK (FB560_3588, A0A543BB74), rbsK (FB560_3847, A0A543BC98), rbsK (FB560_0094, A0A543BI28), rbsK (FB560_0600, A0A543BJM0)
  D-ribose + ATP = D-ribose 5-phosphate + ADP + H(+) [RHEA:13697]

Not placed at a step:
Member: deoxyribokinase (EC 2.7.1.229). Genes: deoK (FB560_1086, A0A543BKV9)
  2-deoxy-D-ribose + ATP = 2-deoxy-D-ribose 5-phosphate + ADP + H(+) [RHEA:30871]
